Organism: Cryobacterium algoritolerans. Proteins placed by automatic annotation (unreviewed entries).

Sub-pathway: XMP from IMP
Step 1 of 1: IMP dehydrogenase (EC 1.1.1.205). Genes: guaB (E3O19_04195, A0A4R8WVQ2)
  IMP + NAD(+) + H2O = XMP + NADH + H(+) [RHEA:11708]

Pathway: XMP biosynthesis via de novo pathway (purine metabolism) in Cryobacterium algoritolerans.
